L-phenylalanine biosynthesis in Aliiruegeria haliotis

Class: Amino-acid biosynthesis. Proteins placed by automatic annotation (unreviewed entries).

Sub-pathway: phenylpyruvate from prephenate
Step 1 of 1: prephenate dehydratase (EC 4.2.1.51). Genes: CLV78_105161 (A0A2T0RPJ6)
  prephenate + H(+) = 3-phenylpyruvate + CO2 + H2O [RHEA:21648]
